DUMP biosynthesis in Corynebacterium epidermidicanis

Class: Pyrimidine metabolism. Proteins placed by automatic annotation (unreviewed entries).

Sub-pathway: dUMP from dCTP
Step 1 of 1: dCTP deaminase (dUMP-forming) (EC 3.5.4.30). Genes: dcd (CEPID_11385, A0A0G3GSF6)
  dCTP + 2 H2O = dUMP + NH4(+) + diphosphate [RHEA:19205]

Sub-pathway: dUMP from dCTP (dUTP route)
Step 2 of 2: dUTP diphosphatase (EC 3.6.1.23). Genes: dut (CEPID_07265, A0A0G3GQ75)
  dUTP + H2O = dUMP + diphosphate + H(+) [RHEA:10248]
